Pathway: Fatty acid elongation - Aureococcus anophagefferens
KEGG pathway aaf00062
Organism: Aureococcus anophagefferens (Eukaryotes > Protists > Stramenopiles > Pelagophytes)
The steps and any description are KEGG's general ones. This genome's genes are matched to them by orthology.
Class: Metabolism > Lipid metabolism

## Fatty acid elongation in mitochondria (module M00085, complete in this genome)
(1) Acyl-CoA + Acetyl-CoA => 3-Oxoacyl-CoA. Acyl-CoA + Acetyl-CoA <=> CoA + 3-Oxoacyl-CoA (R00391, EC 2.3.1.16). Catalysed by acetyl-CoA acyltransferase: AAT (AURANDRAFT_37445).
(2) 3-Oxoacyl-CoA <=> (3S)-3-Hydroxyacyl-CoA. (3S)-3-Hydroxyacyl-CoA + NAD+ <=> 3-Oxoacyl-CoA + NADH + H+ (R01778, EC 1.1.1.211, 1.1.1.35). Catalysed by 3-hydroxyacyl-CoA dehydrogenase: AURANDRAFT_60274, AURANDRAFT_60388; enoyl-CoA hydratase / long-chain 3-hydroxyacyl-CoA dehydrogenase: AURANDRAFT_69589.
(3) (3S)-3-Hydroxyacyl-CoA <=> trans-2,3-Dehydroacyl-CoA. (3S)-3-Hydroxyacyl-CoA <=> trans-2,3-Dehydroacyl-CoA + H2O (R02685, EC 4.2.1.17). Catalysed by enoyl-CoA hydratase / long-chain 3-hydroxyacyl-CoA dehydrogenase: AURANDRAFT_69589.
(4) trans-2,3-Dehydroacyl-CoA => Acyl-CoA. Acyl-CoA + NADP+ <=> trans-2,3-Dehydroacyl-CoA + NADPH + H+ (R07162, EC 1.3.1.38). Catalysed by mitochondrial enoyl-[acyl-carrier protein] reductase / trans-2-enoyl-CoA reductase: AURANDRAFT_65428.
(5) From the substrate of step 1: Butanoyl-CoA + Acetyl-CoA => 3-Oxohexanoyl-CoA. Acetyl-CoA + Butanoyl-CoA <=> CoA + 3-Oxohexanoyl-CoA (R01177, EC 2.3.1.16). Catalysed by acetyl-CoA acyltransferase: AAT.
(6) 3-Oxohexanoyl-CoA <=> (S)-Hydroxyhexanoyl-CoA. (S)-Hydroxyhexanoyl-CoA + NAD+ <=> 3-Oxohexanoyl-CoA + NADH + H+ (R04748, EC 1.1.1.211, 1.1.1.35). Catalysed by 3-hydroxyacyl-CoA dehydrogenase: AURANDRAFT_60274, AURANDRAFT_60388; enoyl-CoA hydratase / long-chain 3-hydroxyacyl-CoA dehydrogenase: AURANDRAFT_69589.
(7) (S)-Hydroxyhexanoyl-CoA <=> trans-Hex-2-enoyl-CoA. (S)-Hydroxyhexanoyl-CoA <=> trans-Hex-2-enoyl-CoA + H2O (R04749, EC 4.2.1.17). Catalysed by enoyl-CoA hydratase / long-chain 3-hydroxyacyl-CoA dehydrogenase: AURANDRAFT_69589.
(8) trans-Hex-2-enoyl-CoA => Hexanoyl-CoA. trans-Hex-2-enoyl-CoA + NADPH + H+ <=> Hexanoyl-CoA + NADP+ (R06985, EC 1.3.1.38). Catalysed by mitochondrial enoyl-[acyl-carrier protein] reductase / trans-2-enoyl-CoA reductase: AURANDRAFT_65428.
(9) Hexanoyl-CoA + Acetyl-CoA => 3-Oxooctanoyl-CoA. Hexanoyl-CoA + Acetyl-CoA <=> CoA + 3-Oxooctanoyl-CoA (R04747, EC 2.3.1.16). Catalysed by acetyl-CoA acyltransferase: AAT.
(10) 3-Oxooctanoyl-CoA <=> (S)-3-Hydroxyoctanoyl-CoA. (S)-3-Hydroxyoctanoyl-CoA + NAD+ <=> 3-Oxooctanoyl-CoA + NADH + H+ (R04745, EC 1.1.1.211, 1.1.1.35). Catalysed by 3-hydroxyacyl-CoA dehydrogenase: AURANDRAFT_60274, AURANDRAFT_60388; enoyl-CoA hydratase / long-chain 3-hydroxyacyl-CoA dehydrogenase: AURANDRAFT_69589.
(11) (S)-3-Hydroxyoctanoyl-CoA <=> trans-Oct-2-enoyl-CoA. (S)-3-Hydroxyoctanoyl-CoA <=> trans-Oct-2-enoyl-CoA + H2O (R04746, EC 4.2.1.17). Catalysed by enoyl-CoA hydratase / long-chain 3-hydroxyacyl-CoA dehydrogenase: AURANDRAFT_69589.
(12) trans-Oct-2-enoyl-CoA => Octanoyl-CoA. Octanoyl-CoA + NADP+ <=> trans-Oct-2-enoyl-CoA + NADPH + H+ (R03776, EC 1.3.1.38). Catalysed by mitochondrial enoyl-[acyl-carrier protein] reductase / trans-2-enoyl-CoA reductase: AURANDRAFT_65428.
(13) Octanoyl-CoA + Acetyl-CoA => 3-Oxodecanoyl-CoA. Octanoyl-CoA + Acetyl-CoA <=> CoA + 3-Oxodecanoyl-CoA (R03778, EC 2.3.1.16). Catalysed by acetyl-CoA acyltransferase: AAT.
(14) 3-Oxodecanoyl-CoA <=> (S)-Hydroxydecanoyl-CoA. (S)-Hydroxydecanoyl-CoA + NAD+ <=> 3-Oxodecanoyl-CoA + NADH + H+ (R04743, EC 1.1.1.211, 1.1.1.35). Catalysed by 3-hydroxyacyl-CoA dehydrogenase: AURANDRAFT_60274, AURANDRAFT_60388; enoyl-CoA hydratase / long-chain 3-hydroxyacyl-CoA dehydrogenase: AURANDRAFT_69589.
(15) (S)-Hydroxydecanoyl-CoA <=> trans-Dec-2-enoyl-CoA. (S)-Hydroxydecanoyl-CoA <=> trans-Dec-2-enoyl-CoA + H2O (R04744, EC 4.2.1.17). Catalysed by enoyl-CoA hydratase / long-chain 3-hydroxyacyl-CoA dehydrogenase: AURANDRAFT_69589.
(16) trans-Dec-2-enoyl-CoA => Decanoyl-CoA. Decanoyl-CoA + NADP+ <=> trans-Dec-2-enoyl-CoA + NADPH + H+ (R04753, EC 1.3.1.38). Catalysed by mitochondrial enoyl-[acyl-carrier protein] reductase / trans-2-enoyl-CoA reductase: AURANDRAFT_65428.
(17) Decanoyl-CoA + Acetyl-CoA => 3-Oxododecanoyl-CoA. Decanoyl-CoA + Acetyl-CoA <=> CoA + 3-Oxododecanoyl-CoA (R04742, EC 2.3.1.16). Catalysed by acetyl-CoA acyltransferase: AAT.
(18) 3-Oxododecanoyl-CoA <=> (S)-3-Hydroxydodecanoyl-CoA. (S)-3-Hydroxydodecanoyl-CoA + NAD+ <=> 3-Oxododecanoyl-CoA + NADH + H+ (R04741, EC 1.1.1.211, 1.1.1.35). Catalysed by 3-hydroxyacyl-CoA dehydrogenase: AURANDRAFT_60274, AURANDRAFT_60388; enoyl-CoA hydratase / long-chain 3-hydroxyacyl-CoA dehydrogenase: AURANDRAFT_69589.
(19) (S)-3-Hydroxydodecanoyl-CoA <=> 2-trans-Dodecenoyl-CoA. (S)-3-Hydroxydodecanoyl-CoA <=> 2-trans-Dodecenoyl-CoA + H2O (R04170, EC 4.2.1.17). Catalysed by enoyl-CoA hydratase / long-chain 3-hydroxyacyl-CoA dehydrogenase: AURANDRAFT_69589.
(20) 2-trans-Dodecenoyl-CoA => Lauroyl-CoA. Lauroyl-CoA + NADP+ <=> 2-trans-Dodecenoyl-CoA + NADPH + H+ (R03856, EC 1.3.1.38). Catalysed by mitochondrial enoyl-[acyl-carrier protein] reductase / trans-2-enoyl-CoA reductase: AURANDRAFT_65428.
(21) Lauroyl-CoA + Acetyl-CoA => 3-Oxotetradecanoyl-CoA. Lauroyl-CoA + Acetyl-CoA <=> CoA + 3-Oxotetradecanoyl-CoA (R03858, EC 2.3.1.16). Catalysed by acetyl-CoA acyltransferase: AAT.
(22) 3-Oxotetradecanoyl-CoA <=> (S)-3-Hydroxytetradecanoyl-CoA. (S)-3-Hydroxytetradecanoyl-CoA + NAD+ <=> 3-Oxotetradecanoyl-CoA + NADH (R04739, EC 1.1.1.211, 1.1.1.35). Catalysed by 3-hydroxyacyl-CoA dehydrogenase: AURANDRAFT_60274, AURANDRAFT_60388; enoyl-CoA hydratase / long-chain 3-hydroxyacyl-CoA dehydrogenase: AURANDRAFT_69589.
(23) (S)-3-Hydroxytetradecanoyl-CoA <=> trans-Tetradec-2-enoyl-CoA. (S)-3-Hydroxytetradecanoyl-CoA <=> trans-Tetradec-2-enoyl-CoA + H2O (R04740, EC 4.2.1.17). Catalysed by enoyl-CoA hydratase / long-chain 3-hydroxyacyl-CoA dehydrogenase: AURANDRAFT_69589.
(24) trans-Tetradec-2-enoyl-CoA => Tetradecanoyl-CoA. Tetradecanoyl-CoA + NADP+ <=> trans-Tetradec-2-enoyl-CoA + NADPH + H+ (R03989, EC 1.3.1.38). Catalysed by mitochondrial enoyl-[acyl-carrier protein] reductase / trans-2-enoyl-CoA reductase: AURANDRAFT_65428.
(25) Tetradecanoyl-CoA + Acetyl-CoA => 3-Oxopalmitoyl-CoA. Tetradecanoyl-CoA + Acetyl-CoA <=> CoA + 3-Oxopalmitoyl-CoA (R03991, EC 2.3.1.16). Catalysed by acetyl-CoA acyltransferase: AAT.
(26) 3-Oxopalmitoyl-CoA <=> (S)-3-Hydroxyhexadecanoyl-CoA. (S)-3-Hydroxyhexadecanoyl-CoA + NAD+ <=> 3-Oxopalmitoyl-CoA + NADH + H+ (R04737, EC 1.1.1.211, 1.1.1.35). Catalysed by 3-hydroxyacyl-CoA dehydrogenase: AURANDRAFT_60274, AURANDRAFT_60388; enoyl-CoA hydratase / long-chain 3-hydroxyacyl-CoA dehydrogenase: AURANDRAFT_69589.
(27) (S)-3-Hydroxyhexadecanoyl-CoA <=> trans-Hexadec-2-enoyl-CoA. (S)-3-Hydroxyhexadecanoyl-CoA <=> trans-Hexadec-2-enoyl-CoA + H2O (R04738, EC 4.2.1.17). Catalysed by enoyl-CoA hydratase / long-chain 3-hydroxyacyl-CoA dehydrogenase: AURANDRAFT_69589.
(28) trans-Hexadec-2-enoyl-CoA => Palmitoyl-CoA. Palmitoyl-CoA + NADP+ <=> trans-Hexadec-2-enoyl-CoA + NADPH + H+ (R01278, EC 1.3.1.38). Catalysed by mitochondrial enoyl-[acyl-carrier protein] reductase / trans-2-enoyl-CoA reductase: AURANDRAFT_65428.

## Further reactions
  Palmitoyl-CoA => Hexadecanoic acid. Palmitoyl-CoA + H2O <=> CoA + Hexadecanoic acid (R01274, EC 3.1.2.22). Catalysed by palmitoyl-protein thioesterase: AURANDRAFT_27577, AURANDRAFT_29155, AURANDRAFT_30110.
  Malonyl-CoA + Very-long-chain acyl-CoA => Very-long-chain 3-oxoacyl-CoA. Very-long-chain acyl-CoA + Malonyl-CoA <=> Very-long-chain 3-oxoacyl-CoA + CO2 + CoA (R10825, EC 2.3.1.199). Catalysed by elongation of very long chain fatty acids protein 6: AURANDRAFT_13493, AURANDRAFT_31406; 3-ketoacyl-CoA synthase: AURANDRAFT_38612.
  Very-long-chain 3-oxoacyl-CoA => Very-long-chain (3R)-3-hydroxyacyl-CoA. Very-long-chain (3R)-3-hydroxyacyl-CoA + NADP+ <=> Very-long-chain 3-oxoacyl-CoA + NADPH + H+ (R10826, EC 1.1.1.330). Catalysed by 17beta-estradiol 17-dehydrogenase / very-long-chain 3-oxoacyl-CoA reductase: AURANDRAFT_32512.
  Very-long-chain (3R)-3-hydroxyacyl-CoA => Very-long-chain trans-2,3-dehydroacyl-CoA. Very-long-chain (3R)-3-hydroxyacyl-CoA <=> Very-long-chain trans-2,3-dehydroacyl-CoA + H2O (R10827, EC 4.2.1.134). Catalysed by very-long-chain (3R)-3-hydroxyacyl-CoA dehydratase: AURANDRAFT_29797.

## Modules complete in this genome
  Fatty acid elongation in mitochondria (M00085)
